Organism: Marchantia polymorpha
Source: MapMan bin assignment (PLAZA 5.0)

Genes assigned to this bin (1):
- Mapoly0009s0140

MapMan bin: Coenzyme metabolism > tetrahydrofolate metabolism > p-aminobenzoate biosynthesis > aminodeoxychorismate synthase
Identifier: 7.5.1.1
Parent bin: Coenzyme metabolism > tetrahydrofolate metabolism > p-aminobenzoate biosynthesis
